# Nitrotoluene degradation - Corynebacterium variabile
KEGG pathway cva00633
Organism: Corynebacterium variabile (Prokaryotes > Bacteria > Actinomycetota > Corynebacterium)
The steps and any description are KEGG's general ones. This genome's genes are matched to them by orthology.
Class: Metabolism > Xenobiotics biodegradation and metabolism

[Reactions]
- Trinitrotoluene => 4-Hydroxylamino-2,6-dinitrotoluene. Trinitrotoluene + 2 NADPH + 2 H+ <=> 4-Hydroxylamino-2,6-dinitrotoluene + 2 NADP+ + H2O (R08014, EC 1.-.-.-). Catalysed by N-ethylmaleimide reductase: CVAR_2934, CVAR_0304.
- Trinitrotoluene => 4-Hydroxylamino-2,6-dinitrotoluene. Trinitrotoluene + 2 NADH + 2 H+ <=> 4-Hydroxylamino-2,6-dinitrotoluene + 2 NAD+ + H2O (R08017, EC 1.-.-.-). Catalysed by N-ethylmaleimide reductase: CVAR_2934, CVAR_0304.
- Trinitrotoluene => 2-Hydroxylamino-4,6-dinitrotoluene. Trinitrotoluene + 2 NADH + 2 H+ <=> 2-Hydroxylamino-4,6-dinitrotoluene + 2 NAD+ + H2O (R08042, EC 1.-.-.-). Catalysed by N-ethylmaleimide reductase: CVAR_2934, CVAR_0304.
